# Valine, leucine and isoleucine biosynthesis - Flaviramulus sp. BrNp1-15
KEGG pathway sabu00290
Organism: Flaviramulus sp. BrNp1-15 (Prokaryotes > Bacteria > Bacteroidota > Flaviramulus)
Derived from the reference map by orthology, which does not show that the pathway is active here.
Class: Metabolism > Amino acid metabolism

## Valine/isoleucine biosynthesis, pyruvate => valine / 2-oxobutanoate => isoleucine (module M00019, complete in this genome)
1) Pyruvate => (S)-2-Acetolactate. (S)-2-Acetolactate + CO2 <=> 2 Pyruvate (R00226, EC 2.2.1.6). Catalysed by acetolactate synthase I/II/III large subunit: ilvB (MBM09_15675); acetolactate synthase I/III small subunit: ilvN (MBM09_15670).
2) (S)-2-Acetolactate <=> 3-Hydroxy-3-methyl-2-oxobutanoic acid (R05071, EC 1.1.1.86). Catalysed by ketol-acid reductoisomerase: ilvC (MBM09_15665).
3) 3-Hydroxy-3-methyl-2-oxobutanoic acid <=> (R)-2,3-Dihydroxy-3-methylbutanoate. (R)-2,3-Dihydroxy-3-methylbutanoate + NADP+ <=> 3-Hydroxy-3-methyl-2-oxobutanoic acid + NADPH + H+ (R04440, EC 1.1.1.86). Catalysed by ketol-acid reductoisomerase: ilvC.
  Alternative to steps 2-3: (S)-2-Acetolactate => (R)-2,3-Dihydroxy-3-methylbutanoate. (R)-2,3-Dihydroxy-3-methylbutanoate + NADP+ <=> (S)-2-Acetolactate + NADPH + H+ (R04439, EC 1.1.1.86). Catalysed by ketol-acid reductoisomerase: ilvC.
4) (R)-2,3-Dihydroxy-3-methylbutanoate => 3-Methyl-2-oxobutanoic acid. (R)-2,3-Dihydroxy-3-methylbutanoate <=> 3-Methyl-2-oxobutanoic acid + H2O (R04441, EC 4.2.1.9). Catalysed by dihydroxy-acid dehydratase: ilvD (MBM09_15680).
5) 3-Methyl-2-oxobutanoic acid => L-Valine. L-Valine + 2-Oxoglutarate <=> 3-Methyl-2-oxobutanoic acid + L-Glutamate (R01214, EC 2.6.1.42). Catalysed by branched-chain amino acid aminotransferase: MBM09_11970, MBM09_12590.
6) New starting compound: 2-Oxobutanoate => (S)-2-Aceto-2-hydroxybutanoate. Pyruvate + 2-Oxobutanoate <=> (S)-2-Aceto-2-hydroxybutanoate + CO2 (R08648, EC 2.2.1.6). Catalysed by acetolactate synthase I/II/III large subunit: ilvB; acetolactate synthase I/III small subunit: ilvN.
7) (S)-2-Aceto-2-hydroxybutanoate <=> (R)-3-Hydroxy-3-methyl-2-oxopentanoate (R05069, EC 1.1.1.86). Catalysed by ketol-acid reductoisomerase: ilvC.
8) (R)-3-Hydroxy-3-methyl-2-oxopentanoate <=> (R)-2,3-Dihydroxy-3-methylpentanoate. (R)-2,3-Dihydroxy-3-methylpentanoate + NADP+ <=> (R)-3-Hydroxy-3-methyl-2-oxopentanoate + NADPH + H+ (R05068, EC 1.1.1.86). Catalysed by ketol-acid reductoisomerase: ilvC.
9) (R)-2,3-Dihydroxy-3-methylpentanoate => (S)-3-Methyl-2-oxopentanoic acid. (R)-2,3-Dihydroxy-3-methylpentanoate <=> (S)-3-Methyl-2-oxopentanoic acid + H2O (R05070, EC 4.2.1.9). Catalysed by dihydroxy-acid dehydratase: ilvD.
10) (S)-3-Methyl-2-oxopentanoic acid => L-Isoleucine. L-Isoleucine + 2-Oxoglutarate <=> (S)-3-Methyl-2-oxopentanoic acid + L-Glutamate (R02199, EC 2.6.1.42). Catalysed by branched-chain amino acid aminotransferase: MBM09_11970, MBM09_12590.

## Isoleucine biosynthesis, pyruvate => 2-oxobutanoate (module M00535, complete in this genome)
1) Pyruvate => (R)-2-Methylmalate. Acetyl-CoA + Pyruvate + H2O <=> (R)-2-Methylmalate + CoA (R07399, EC 2.3.3.21). Catalysed by (R)-citramalate synthase: MBM09_09825.
2) (R)-2-Methylmalate => 2-Methylmaleate. (R)-2-Methylmalate <=> 2-Methylmaleate + H2O (R03896, EC 4.2.1.35). Catalysed by 3-isopropylmalate/(R)-2-methylmalate dehydratase large subunit: leuC (MBM09_09835); 3-isopropylmalate/(R)-2-methylmalate dehydratase small subunit: leuD (MBM09_09830).
3) 2-Methylmaleate => D-erythro-3-Methylmalate. 2-Methylmaleate + H2O <=> D-erythro-3-Methylmalate (R03898, EC 4.2.1.35). Catalysed by 3-isopropylmalate/(R)-2-methylmalate dehydratase large subunit: leuC; 3-isopropylmalate/(R)-2-methylmalate dehydratase small subunit: leuD.
4) D-erythro-3-Methylmalate => 2-Oxobutanoate. 2-Oxobutanoate + CO2 + NADH + H+ <=> D-erythro-3-Methylmalate + NAD+ (R00994, EC 1.1.1.85). Catalysed by 3-isopropylmalate dehydrogenase: leuB (MBM09_09820), leuB (MBM09_15460).

## Leucine biosynthesis, 2-oxoisovalerate => 2-oxoisocaproate (module M00432, complete in this genome)
1) 3-Methyl-2-oxobutanoic acid + Acetyl-CoA => alpha-Isopropylmalate. alpha-Isopropylmalate + CoA <=> Acetyl-CoA + 3-Methyl-2-oxobutanoic acid + H2O (R01213, EC 2.3.3.13). Catalysed by 2-isopropylmalate synthase: MBM09_15455.
2) alpha-Isopropylmalate <=> (2R,3S)-3-Isopropylmalate. alpha-Isopropylmalate <=> 2-Isopropylmaleate + H2O (R03968, EC 4.2.1.33). Catalysed by 3-isopropylmalate/(R)-2-methylmalate dehydratase large subunit: leuC; 3-isopropylmalate/(R)-2-methylmalate dehydratase small subunit: leuD. Then: (2R,3S)-3-Isopropylmalate <=> 2-Isopropylmaleate + H2O (R04001, EC 4.2.1.33). Catalysed by 3-isopropylmalate/(R)-2-methylmalate dehydratase large subunit: leuC; 3-isopropylmalate/(R)-2-methylmalate dehydratase small subunit: leuD.
3) (2R,3S)-3-Isopropylmalate => 4-Methyl-2-oxopentanoate. (2R,3S)-3-Isopropylmalate + NAD+ <=> (2S)-2-Isopropyl-3-oxosuccinate + NADH + H+ (R04426, EC 1.1.1.85). Catalysed by 3-isopropylmalate dehydrogenase: leuB. Then: 4-Methyl-2-oxopentanoate + CO2 <=> (2S)-2-Isopropyl-3-oxosuccinate (R01652). Non-enzymatic.

## Further reactions
  L-Threonine => 2-Oxobutanoate. L-Threonine <=> 2-Oxobutanoate + Ammonia (R00996, EC 4.3.1.19). Catalysed by threonine dehydratase: ilvA (MBM09_15660).
  L-Leucine <=> 4-Methyl-2-oxopentanoate. L-Leucine + 2-Oxoglutarate <=> 4-Methyl-2-oxopentanoate + L-Glutamate (R01090, EC 2.6.1.42). Catalysed by branched-chain amino acid aminotransferase: MBM09_11970, MBM09_12590.

## Modules complete in this genome
  Valine/isoleucine biosynthesis, pyruvate => valine / 2-oxobutanoate => isoleucine (M00019)
  Isoleucine biosynthesis, pyruvate => 2-oxobutanoate (M00535)
  Isoleucine biosynthesis, threonine => 2-oxobutanoate => isoleucine (M00570)
  Leucine biosynthesis, 2-oxoisovalerate => 2-oxoisocaproate (M00432)
